Tetrahydrofolylpolyglutamate biosynthesis in Obba rivulosa

Class: Cofactor biosynthesis. Proteins placed by automatic annotation (unreviewed entries).

Member: tetrahydrofolate synthase (EC 6.3.2.17). Genes: OBBRIDRAFT_735399 (A0A8E2DIE2)
  (6S)-5,6,7,8-tetrahydrofolyl-(gamma-L-Glu)(n) + L-glutamate + ATP = (6S)-5,6,7,8-tetrahydrofolyl-(gamma-L-Glu)(n+1) + ADP + phosphate + H(+) [RHEA:10580]
Other members. Genes: OBBRIDRAFT_487568 (A0A8E2B3Z8)
